DNA damage response > homologous recombination repair (HR) > DNA resection MRE11-RAD50-NBS1 (MRN) complex > component RAD50
Secale cereale, MapMan bin assignment (PLAZA 5.0)

Identifier: 14.3.3.2
Parent bin: DNA damage response > homologous recombination repair (HR) > DNA resection MRE11-RAD50-NBS1 (MRN) complex

Genes assigned to this bin (1):
- GWHGASIY024784
